A KEGG organism pathway
Organism: Ursus arctos (brown bear) (Eukaryotes > Animals > Mammals > Carnivora)
The steps and any description are KEGG's general ones. This genome's genes are matched to them by orthology.

Interactions and regulation (reference wiring, genes placed by orthology):
UBA1 group (UBA1, UBA7, 125280876 [UBE1], 125282551 [UBE1]) binds UBA52 group (UBA52, RPS27A, UBC, UBB).
PRKN has lost its interaction with UBE2L3/UBE2L6/113252627 [UBE2L3], the complex of PSMA6 group (PSMA6, PSMA2, PSMA4, PSMA8, PSMA7, PSMA5, PSMA1, PSMA3, PSMB6, PSMB7, PSMB3, PSMB2, PSMB5, PSMB1, PSMB4, 113241205 [PSMB1]) + PSMC2 group (PSMC2, PSMC1, PSMC4, PSMC6, PSMC3, PSMC5, PSMD2, PSMD1, PSMD3, PSMD9, PSMD12, PSMD11, PSMD6, PSMD7, PSMD13, PSMD4, PSMD14, PSMD8, SEM1, 113247228 [PSMD6]), SNCA, GPR37, SEPTIN5 and SNCAIP.
UBE2L3/UBE2L6/113252627 [UBE2L3] binds UBA52 group.
UBA52 group binds UBA52 group.
SNCA inhibits the complex of PSMA6 group + PSMC2 group.
SNCA inhibits HSPA5.
HSPA5 inhibits ATF6, ERN1 and EIF2AK3.
ATF6 induces expression of DDIT3.
EIF2AK3 activates EIF2S1/113248323 [EIF2S1].
EIF2S1/113248323 [EIF2S1] activates ATF4.
ATF4 induces expression of DDIT3.
ERN1 activates XBP1.
Adenosine activates ADORA2A.
ADORA2A activates GNAL/GNAS/113258223 [GNAS].
GNAL/GNAS/113258223 [GNAS] activates ADCY5.
ADCY5 activates 3',5'-Cyclic AMP.
3',5'-Cyclic AMP activates PRKACA/PRKACB.
Calcium cation activates CALML4 group (CALML4, CALM3, PVALEF, CALM2, CALM1, CALML6, 113241090 [CALM], 113241128 [CALM], 113256068 [CALM]).
CALML4 group activates CAMK2D group (CAMK2D, CAMK2B, CAMK2G, CAMK2A).
CAMK2D group activates MAPT by phosphorylation.
PRKN activates PLCG1.
PLCG1 activates D-myo-Inositol 1,4,5-trisphosphate and Diacylglycerol.
D-myo-Inositol 1,4,5-trisphosphate activates ITPR1/ITPR2/ITPR3.
ITPR1/ITPR2/ITPR3 activates Calcium cation.
PRKN has lost its interaction with MAOB/113265899 [MAO].
SNCA has lost its interaction with TH.
Dopamine has lost its interaction with DRD2 and DRD1.
DRD2 has lost its interaction with GNAI3/GNAI2/GNAI1.
GNAI3/GNAI2/GNAI1 has lost its interaction with ADCY5.
DRD1 has lost its interaction with GNAL/GNAS/113258223 [GNAS].
GNAL/GNAS/113258223 [GNAS] has lost its interaction with ADCY5.
ADCY5 has lost its interaction with 3',5'-Cyclic AMP.
3',5'-Cyclic AMP has lost its interaction with PRKACA/PRKACB.
SNCA inhibits SLC18A2/SLC18A1.
Rotenone inhibits NDUFV1 group (NDUFV1, NDUFV2, NDUFV3, NDUFA1, NDUFA2, NDUFA3, COXFA4L2, COXFA4, NDUFA5, NDUFA6, NDUFA7, NDUFA8, NDUFA9, NDUFA10, NDUFAB1, NDUFA11, NDUFA12, NDUFA13, NDUFB1, NDUFB2, NDUFB3, NDUFB4, NDUFB5, NDUFB6, NDUFB7, NDUFB8, NDUFB9, NDUFB10, NDUFB11, NDUFS1, NDUFS2, NDUFS3, NDUFS4, NDUFS5, NDUFS6, NDUFS7, NDUFS8, NDUFC1, NDUFC2, 113242340 [NDUFA1], 113251926 [NDUFA1], 113257042 [NDUFA1], 113265763 [NDUFA1], 113253931 [NDUFA3], 113255751 [NDUFA3], 113256704 [NDUFA4], 113266977 [NDUFA4], 113265845 [NDUFA12], 113259469 [NDUFB3], 113249115 [NDUFS6]).
Manganese inhibits SDHA/SDHB/SDHC.
1-Methyl-4-phenylpyridinium inhibits NDUFV1 group.
PINK1 inhibits NDUFV1 group.
SNCA inhibits NDUFV1 group.
Calcium cation activates VDAC1 group (VDAC1, SLC25A5, SLC25A31, SLC25A4, PPIF, VDAC2, VDAC3, 113240791 [SLC25A4S], 130544378 [SLC25A4S]).
VDAC1 group activates 113248234 [CYC]/113261698 [CYC]/113263367 [CYC].
113248234 [CYC]/113261698 [CYC]/113263367 [CYC] activates CASP9.
CASP9 activates CASP3.
TRAP1 inhibits 113248234 [CYC]/113261698 [CYC]/113263367 [CYC].
PINK1 has lost its interaction with HTRA2.
HTRA2 inhibits 113248234 [CYC]/113261698 [CYC]/113263367 [CYC].
APAF1 activates CASP9.
Maneb inhibits 113252198 [UQCRFS1] group (113252198 [UQCRFS1], 113247619 [CYC1], 113256842 [QCR1], 113267549 [QCR2], 113254727 [QCR6], 113261786 [QCR6], 113252908 [QCR7], 113256552 [QCR7], 113261724 [QCR8], 113245020 [QCR9], 113242741 [QCR10]).
PINK1 has lost its interaction with PRKN.
PRKN has lost its interaction with MFN1/MFN2.
PARK7 has lost its interaction with BCL2L1.
BCL2L1 has lost its interaction with BAX.
BAX activates 113248234 [CYC]/113261698 [CYC]/113263367 [CYC].
PRKN has lost its interaction with BAX.
SNCA inhibits KIF5B group (KIF5B, KIF5C, KIF5A, KLC3, KLC2, KLC4, KLC1).
TUBAL3 group (TUBAL3, TUBA1C, TUBA8, 113242534 [TUBA], 113245958 [TUBA], 113247033 [TUBA], 113250431 [TUBA], 113257653 [TUBA], 113257657 [TUBA]) binds TUBB2A group (TUBB2A, TUBB6, TUBB4B, TUBB3, TUBB1, TUBB, TUBB2B, 113248414 [TUBB], 113264400 [TUBB]).
Reactive oxygen species inhibits KEAP1 and TXN2/TXN/113246818 [TXN].
TXN2/TXN/113246818 [TXN] inhibits the complex of DAXX + MAP3K5.
The complex of DAXX + MAP3K5 activates MAPK8/MAPK9/MAPK10.
KEAP1 inhibits NFE2L2.
NFE2L2 induces expression of TXN2/TXN/113246818 [TXN].
DAXX has lost its interaction with PARK7 and TP53.
PARK7 has lost its interaction with the complex of DAXX + MAP3K5, NFE2L2 and TP53.
TP53 induces expression of DUSP1.

Genes:
SDHA (113260769): succinate dehydrogenase [ubiquinone] flavoprotein subunit, mitochondrial isoform X1 [K00234; EC 1.3.5.1]
SDHB (113270447): succinate dehydrogenase [ubiquinone] iron-sulfur subunit, mitochondrial [K00235; EC 1.3.5.1]
SDHC (113246688): succinate dehydrogenase cytochrome b560 subunit, mitochondrial [K00236]
113265899: uncharacterized protein LOC113265899 [K00274; EC 1.4.3.4]
MAOB (113265900): amine oxidase [flavin-containing] B isoform X1 [K00274; EC 1.4.3.4]
113252198: cytochrome b-c1 complex subunit Rieske, mitochondrial [K00411; EC 7.1.1.8]
113247619: ubiquinol-cytochrome c reductase cytochrome c1 subunit [K00413]
113256842: cytochrome b-c1 complex subunit 1, mitochondrial isoform X1 [K00414]
113267549: cytochrome b-c1 complex subunit 2, mitochondrial [K00415]
113254727: ubiquinol-cytochrome c reductase subunit 6 [K00416]
113261786: ubiquinol-cytochrome c reductase subunit 6 [K00416]
113252908: ubiquinol-cytochrome c reductase subunit 7 [K00417]
113256552: ubiquinol-cytochrome c reductase subunit 7 [K00417]
113261724: ubiquinol-cytochrome c reductase subunit 8 [K00418]
113245020: ubiquinol-cytochrome c reductase subunit 9 [K00419]
113242741: ubiquinol-cytochrome c reductase subunit 10 [K00420]
TH (113243914): tyrosine 3-monooxygenase [K00501; EC 1.14.16.2]
PLCG1 (113258609): 1-phosphatidylinositol 4,5-bisphosphate phosphodiesterase gamma-1 isoform X1 [K01116; EC 3.1.4.11]
APAF1 (113256111): apoptotic protease-activating factor 1 isoform X1 [K02084]
ATP5PB (113244431): ATP synthase F(0) complex subunit B1, mitochondrial [K02127]
ATP5MC3 (113250747): ATP synthase F(0) complex subunit C3, mitochondrial [K02128]
ATP5MC2 (113257544): ATP synthase F(0) complex subunit C2, mitochondrial [K02128]
ATP5MC1 (113265594): ATP synthase F(0) complex subunit C1, mitochondrial [K02128]
ATP5PF (113270115): ATP synthase-coupling factor 6, mitochondrial [K02131]
ATP5F1A (113253374): ATP synthase subunit alpha, mitochondrial [K02132]
ATP5F1B (113256410): ATP synthase subunit beta, mitochondrial [K02133; EC 7.1.2.2]
ATP5F1E (113258773): ATP synthase subunit epsilon, mitochondrial [K02135]
ATP5F1C (113241155): ATP synthase subunit gamma, mitochondrial isoform X1 [K02136]
ATP5PO (113263260): ATP synthase subunit O, mitochondrial [K02137]
ATP5PD (113244651): ATP synthase subunit d, mitochondrial [K02138]
BAX (113243322): apoptosis regulator BAX isoform X1 [K02159]
CALML4 (113240902): calmodulin-like protein 4 isoform X1 [K02183]
113241090: calmodulin-like [K02183]
113241128: calmodulin-like protein 3 [K02183]
CALM3 (113243394): calmodulin-3 [K02183]
PVALEF (113244529): parvalbumin-like EF-hand-containing protein isoform X1 [K02183]
CALM2 (113245972): calmodulin-2 [K02183]
113256068: calmodulin-like [K02183]
CALM1 (113267365): calmodulin-1 isoform X2 [K02183]
CALML6 (113270682): calmodulin-like protein 6 [K02183]
CASP3 (113262259): caspase-3 isoform X3 [K02187; EC 3.4.22.56]
113252181: cytochrome c oxidase subunit 4 [K02263]
113258460: cytochrome c oxidase subunit 4 [K02263]
113240981: cytochrome c oxidase subunit 5a [K02264]
113246689: cytochrome c oxidase subunit 5b [K02265]
113262059: cytochrome c oxidase subunit 5b [K02265]
113255721: cytochrome c oxidase subunit 6a [K02266]
113267043: cytochrome c oxidase subunit 6a [K02266]
113267995: cytochrome c oxidase subunit 6a [K02266]
113244843: cytochrome c oxidase subunit 6b [K02267]
113247436: cytochrome c oxidase subunit 6b [K02267]
113264790: cytochrome c oxidase subunit 6b [K02267]
COX7A2L (113241827): cytochrome c oxidase subunit 7a [K02270]
113244847: cytochrome c oxidase subunit 7a [K02270]
113261110: cytochrome c oxidase subunit 7a [K02270]
113242144: cytochrome c oxidase subunit 7b [K02271]
113254915: cytochrome c oxidase subunit 7b [K02271]
113262375: cytochrome c oxidase subunit 7b [K02271]
113255131: cytochrome c oxidase subunit 7c [K02272]
113266334: cytochrome c oxidase subunit 7c [K02272]
113266789: cytochrome c oxidase subunit 7c [K02272]
113244192: cytochrome c oxidase subunit 8 [K02273]
DAXX (113243804): death domain-associated protein 6 isoform X1 [K02308]
PSMA1 (113246264): proteasome subunit alpha type-1 isoform X1 [K02725; EC 3.4.25.1]
PSMA2 (113258057): proteasome subunit alpha type-2 [K02726; EC 3.4.25.1]
PSMA3 (113242322): proteasome subunit alpha type-3 isoform X2 [K02727; EC 3.4.25.1]
PSMA4 (113263804): proteasome subunit alpha type-4 [K02728; EC 3.4.25.1]
PSMA5 (113244929): proteasome subunit alpha type-5 isoform X1 [K02729; EC 3.4.25.1]
PSMA6 (113266129): proteasome subunit alpha type-6 [K02730; EC 3.4.25.1]
PSMA8 (113253189): proteasome subunit alpha-type 8 [K02731; EC 3.4.25.1]
PSMA7 (113258786): proteasome subunit alpha type-7 [K02731; EC 3.4.25.1]
113241205: proteasome subunit beta type-1-like [K02732; EC 3.4.25.1]
PSMB1 (113247110): proteasome subunit beta type-1 [K02732; EC 3.4.25.1]
PSMB2 (113268305): proteasome subunit beta type-2 isoform X2 [K02734; EC 3.4.25.1]
PSMB3 (113265544): proteasome subunit beta type-3 [K02735; EC 3.4.25.1]
PSMB4 (113246116): proteasome subunit beta type-4 [K02736; EC 3.4.25.1]
PSMB5 (113246085): proteasome subunit beta type-5 [K02737; EC 3.4.25.1]
PSMB6 (113271086): proteasome subunit beta type-6 [K02738; EC 3.4.25.1]
PSMB7 (113266397): proteasome subunit beta type-7 [K02739; EC 3.4.25.1]
UBA52 (113256724): ubiquitin-60S ribosomal protein L40 [K02927]
RPS27A (113245586): ubiquitin-40S ribosomal protein S27a [K02977]
PSMD2 (113254324): 26S proteasome non-ATPase regulatory subunit 2 [K03028]
PSMD4 (113246142): 26S proteasome non-ATPase regulatory subunit 4 isoform X2 [K03029]
PSMD14 (113250841): 26S proteasome non-ATPase regulatory subunit 14 [K03030]
PSMD8 (113243618): 26S proteasome non-ATPase regulatory subunit 8 [K03031]
PSMD1 (113250358): 26S proteasome non-ATPase regulatory subunit 1 isoform X1 [K03032]
PSMD3 (113265502): 26S proteasome non-ATPase regulatory subunit 3 isoform X2 [K03033]
PSMD12 (113265256): 26S proteasome non-ATPase regulatory subunit 12 [K03035]
PSMD11 (113268987): 26S proteasome non-ATPase regulatory subunit 11 isoform X1 [K03036]
113247228: 26S proteasome regulatory subunit N7 [K03037]
PSMD6 (113257041): 26S proteasome non-ATPase regulatory subunit 6 [K03037]
PSMD7 (113252438): 26S proteasome non-ATPase regulatory subunit 7 [K03038]
PSMD13 (113248771): 26S proteasome non-ATPase regulatory subunit 13 isoform X1 [K03039]
PSMC2 (113258947): 26S proteasome regulatory subunit 7 [K03061]
PSMC1 (113267368): 26S proteasome regulatory subunit 4 [K03062]
PSMC4 (113243578): 26S proteasome regulatory subunit 6B [K03063]
PSMC6 (113242371): 26S proteasome regulatory subunit 10B [K03064]
PSMC3 (113264959): 26S proteasome regulatory subunit 6A isoform X2 [K03065]
PSMC5 (113265286): 26S proteasome regulatory subunit 8 isoform X1 [K03066]
UBA1 (113265968): ubiquitin-like modifier-activating enzyme 1 [K03178; EC 6.2.1.45]
125280876: ubiquitin-like modifier-activating enzyme 1 isoform X1 [K03178; EC 6.2.1.45]
125282551: ubiquitin-like modifier-activating enzyme 1 isoform X1 [K03178; EC 6.2.1.45]
EIF2S1 (113248303): eukaryotic translation initiation factor 2 subunit 1 [K03237]
113248323: eukaryotic translation initiation factor 2 subunit 1 [K03237]
113246818: thioredoxin [K03671]
TXN2 (113255991): thioredoxin [K03671]
TXN (113260332): thioredoxin [K03671]
NDUFS1 (113250544): NADH-ubiquinone oxidoreductase 75 kDa subunit, mitochondrial [K03934; EC 7.1.1.2]
NDUFS2 (113246718): NADH dehydrogenase [ubiquinone] iron-sulfur protein 2, mitochondrial isoform X2 [K03935; EC 7.1.1.2]
NDUFS3 (113264954): NADH dehydrogenase [ubiquinone] iron-sulfur protein 3, mitochondrial isoform X2 [K03936; EC 7.1.1.2]
NDUFS4 (113263912): NADH dehydrogenase [ubiquinone] iron-sulfur protein 4, mitochondrial [K03937]
NDUFS5 (113268254): NADH dehydrogenase [ubiquinone] iron-sulfur protein 5 [K03938]
113249115: NADH dehydrogenase (ubiquinone) Fe-S protein 6 [K03939]
NDUFS6 (113260793): NADH dehydrogenase [ubiquinone] iron-sulfur protein 6, mitochondrial isoform X1 [K03939]
NDUFS7 (113242730): NADH dehydrogenase [ubiquinone] iron-sulfur protein 7, mitochondrial isoform X3 [K03940; EC 7.1.1.2]
NDUFS8 (113244009): NADH dehydrogenase [ubiquinone] iron-sulfur protein 8, mitochondrial isoform X1 [K03941; EC 7.1.1.2]
NDUFV1 (113244014): NADH dehydrogenase [ubiquinone] flavoprotein 1, mitochondrial [K03942; EC 7.1.1.2]
NDUFV2 (113253220): NADH dehydrogenase [ubiquinone] flavoprotein 2, mitochondrial [K03943; EC 7.1.1.2]
NDUFV3 (113254594): NADH dehydrogenase [ubiquinone] flavoprotein 3, mitochondrial isoform X1 [K03944]
NDUFA1 (113241285): NADH dehydrogenase [ubiquinone] 1 alpha subcomplex subunit 1 [K03945]
113242340: NADH dehydrogenase (ubiquinone) 1 alpha subcomplex subunit 1 [K03945]
113251926: NADH dehydrogenase (ubiquinone) 1 alpha subcomplex subunit 1 [K03945]
113257042: NADH dehydrogenase (ubiquinone) 1 alpha subcomplex subunit 1 [K03945]
113265763: NADH dehydrogenase (ubiquinone) 1 alpha subcomplex subunit 1 [K03945]
NDUFA2 (113261833): NADH dehydrogenase [ubiquinone] 1 alpha subcomplex subunit 2 [K03946]
NDUFA3 (113247437): NADH dehydrogenase [ubiquinone] 1 alpha subcomplex subunit 3 [K03947]
113253931: NADH dehydrogenase (ubiquinone) 1 alpha subcomplex subunit 3 [K03947]
113255751: NADH dehydrogenase (ubiquinone) 1 alpha subcomplex subunit 3 [K03947]
COXFA4L2 (113256390): NADH dehydrogenase [ubiquinone] 1 alpha subcomplex subunit 4-like 2 isoform X2 [K03948]
113256704: NADH dehydrogenase (ubiquinone) 1 alpha subcomplex subunit 4 [K03948]
COXFA4 (113260639): cytochrome c oxidase subunit NDUFA4 [K03948]
113266977: NADH dehydrogenase (ubiquinone) 1 alpha subcomplex subunit 4 [K03948]
NDUFA5 (125281294): NADH dehydrogenase [ubiquinone] 1 alpha subcomplex subunit 5 [K03949]
NDUFA6 (113241708): NADH dehydrogenase [ubiquinone] 1 alpha subcomplex subunit 6 [K03950]
NDUFA7 (113242904): NADH dehydrogenase [ubiquinone] 1 alpha subcomplex subunit 7 [K03951]
NDUFA8 (113266369): NADH dehydrogenase [ubiquinone] 1 alpha subcomplex subunit 8 [K03952]
NDUFA9 (113257995): NADH dehydrogenase [ubiquinone] 1 alpha subcomplex subunit 9, mitochondrial isoform X1 [K03953]
NDUFA10 (113249793): NADH dehydrogenase [ubiquinone] 1 alpha subcomplex subunit 10, mitochondrial isoform X1 [K03954]
NDUFAB1 (113267578): acyl carrier protein, mitochondrial [K03955]
NDUFA11 (113242864): NADH dehydrogenase [ubiquinone] 1 alpha subcomplex subunit 11 [K03956]
NDUFB1 (113267167): NADH dehydrogenase [ubiquinone] 1 beta subcomplex subunit 1 [K03957]
NDUFB2 (113265140): NADH dehydrogenase [ubiquinone] 1 beta subcomplex subunit 2, mitochondrial [K03958]
NDUFB3 (113250598): NADH dehydrogenase [ubiquinone] 1 beta subcomplex subunit 3 [K03959]
113259469: NADH dehydrogenase (ubiquinone) 1 beta subcomplex subunit 3 [K03959]
NDUFB4 (113252045): NADH dehydrogenase [ubiquinone] 1 beta subcomplex subunit 4 [K03960]
NDUFB5 (113254753): NADH dehydrogenase [ubiquinone] 1 beta subcomplex subunit 5, mitochondrial isoform X1 [K03961]
NDUFB6 (113260540): NADH dehydrogenase [ubiquinone] 1 beta subcomplex subunit 6 isoform X1 [K03962]
NDUFB7 (113247157): NADH dehydrogenase [ubiquinone] 1 beta subcomplex subunit 7 [K03963]
NDUFB8 (113251835): NADH dehydrogenase [ubiquinone] 1 beta subcomplex subunit 8, mitochondrial isoform X1 [K03964]
NDUFB9 (113252742): NADH dehydrogenase [ubiquinone] 1 beta subcomplex subunit 9 isoform X2 [K03965]
NDUFB10 (113245135): NADH dehydrogenase [ubiquinone] 1 beta subcomplex subunit 10 [K03966]
NDUFC1 (113255686): NADH dehydrogenase [ubiquinone] 1 subunit C1, mitochondrial [K03967]
NDUFC2 (113269364): NADH dehydrogenase [ubiquinone] 1 subunit C2 [K03968]
DRD1 (113264115): D(1A) dopamine receptor [K04144]
DRD2 (113260043): D(2) dopamine receptor isoform X2 [K04145]
GPR37 (113263615): prosaposin receptor [K04243]
ADORA2A (113247074): adenosine receptor A2a [K04266]
PRKACA (113247197): cAMP-dependent protein kinase catalytic subunit alpha [K04345; EC 2.7.11.11]
PRKACB (113254486): cAMP-dependent protein kinase catalytic subunit beta isoform X1 [K04345; EC 2.7.11.11]
ATF4 (113241758): cyclic AMP-dependent transcription factor ATF-4 [K04374]
MAPT (113265313): microtubule-associated protein tau isoform X25 [K04380]
CASP9 (113270476): caspase-9 [K04399; EC 3.4.22.62]
MAP3K5 (113259481): mitogen-activated protein kinase kinase kinase 5 [K04426; EC 2.7.11.25]
MAPK8 (113243106): mitogen-activated protein kinase 8 isoform X2 [K04440; EC 2.7.11.24]
MAPK9 (113261548): mitogen-activated protein kinase 9 isoform X1 [K04440; EC 2.7.11.24]
MAPK10 (113263180): mitogen-activated protein kinase 10 isoform X1 [K04440; EC 2.7.11.24]
TP53 (113271152): cellular tumor antigen p53 isoform X1 [K04451]
DDIT3 (130541828): DNA damage-inducible transcript 3 protein [K04452]
CAMK2D (113255589): calcium/calmodulin-dependent protein kinase type II subunit delta isoform X3 [K04515; EC 2.7.11.17]
CAMK2B (113257849): LOW QUALITY PROTEIN: calcium/calmodulin-dependent protein kinase type II subunit beta [K04515; EC 2.7.11.17]
CAMK2G (113259192): calcium/calmodulin-dependent protein kinase type II subunit gamma isoform X7 [K04515; EC 2.7.11.17]
CAMK2A (113263946): calcium/calmodulin-dependent protein kinase type II subunit alpha isoform X3 [K04515; EC 2.7.11.17]
SNCA (113263144): alpha-synuclein isoform X2 [K04528]
UBE2L3 (113247042): ubiquitin-conjugating enzyme E2 L3 [K04552; EC 2.3.2.23]
113252627: ubiquitin-conjugating enzyme E2 L3-like [K04552; EC 2.3.2.23]
UBE2L6 (113246555): ubiquitin/ISG15-conjugating enzyme E2 L6 isoform X3 [K04553; EC 2.3.2.23]
UBE2J2 (113270645): ubiquitin-conjugating enzyme E2 J2 [K04554; EC 2.3.2.23]
UBE2G2 (113251147): ubiquitin-conjugating enzyme E2 G2 isoform X1 [K04555; EC 2.3.2.23]
PRKN (113259330): E3 ubiquitin-protein ligase parkin isoform X1 [K04556; EC 2.3.2.31]
SEPTIN5 (113245887): septin-5 isoform X1 [K04557]
SNCAIP (113261642): synphilin-1 [K04558]
SOD1 (113266578): superoxide dismutase [Cu-Zn] [K04565; EC 1.15.1.1]
BCL2L1 (113258461): bcl-2-like protein 1 [K04570]
GNAI3 (113244920): guanine nucleotide-binding protein G(i) subunit alpha-3 [K04630]
GNAI2 (113256902): guanine nucleotide-binding protein G(i) subunit alpha-2 [K04630]
GNAI1 (113259201): guanine nucleotide-binding protein G(i) subunit alpha-1 [K04630]
113258223: neuroendocrine secretory protein 55 [K04632]
GNAS (113258768): LOW QUALITY PROTEIN: guanine nucleotide-binding protein G(s) subunit alpha isoforms XLas [K04632]
GNAL (113245925): guanine nucleotide-binding protein G(olf) subunit alpha isoform X1 [K04633]
ITPR1 (113257114): inositol 1,4,5-trisphosphate receptor type 1 [K04958]
ITPR2 (113257782): inositol 1,4,5-trisphosphate receptor type 2 isoform X1 [K04959]
ITPR3 (113243814): inositol 1,4,5-trisphosphate receptor type 3 isoform X1 [K04960]
RYR3 (113242078): ryanodine receptor 3 [K04963]
SLC6A3 (113260791): sodium-dependent dopamine transporter [K05036]
UCHL1 (113262438): ubiquitin carboxyl-terminal hydrolase isozyme L1 isoform X1 [K05611; EC 3.4.19.12]
NFE2L2 (113250729): nuclear factor erythroid 2-related factor 2 isoform X1 [K05638]
PARK7 (113270555): Parkinson disease protein 7 [K05687; EC 3.5.1.124]
PINK1 (113268560): serine/threonine-protein kinase PINK1, mitochondrial [K05688; EC 2.7.11.1]
VDAC1 (113261734): voltage-dependent anion-selective channel protein 1 [K05862]
113240791: ADP/ATP translocase 3 [K05863]
SLC25A5 (113241271): ADP/ATP translocase 2 [K05863]
SLC25A31 (113255470): ADP/ATP translocase 4 [K05863]
SLC25A4 (113262270): ADP/ATP translocase 1 [K05863]
130544378: ADP/ATP translocase 3 [K05863]
MFN2 (113270495): mitofusin-2 isoform X1 [K06030; EC 3.6.5.-]
PSMD9 (113266933): 26S proteasome non-ATPase regulatory subunit 9 [K06693]
TUBAL3 (113241127): tubulin alpha chain-like 3 [K07374]
113242534: tubulin alpha-8 chain isoform X1 [K07374]
113245958: tubulin alpha-3 chain isoform X1 [K07374]
113247033: tubulin alpha-3 chain [K07374]
113250431: tubulin alpha-4A chain [K07374]
113257653: tubulin alpha-1A chain [K07374]
TUBA1C (113257654): tubulin alpha-1C chain [K07374]
113257657: tubulin alpha-1B chain [K07374]
TUBA8 (113258067): tubulin alpha-8 chain isoform X1 [K07374]
TUBB2A (113242883): tubulin beta-2A chain isoform X2 [K07375]
TUBB6 (113245914): tubulin beta-6 chain [K07375]
113248414: tubulin beta-4B chain [K07375]
TUBB4B (113248454): tubulin beta-4B chain [K07375]
TUBB3 (113251648): tubulin beta-3 chain [K07375]
TUBB1 (113258771): LOW QUALITY PROTEIN: tubulin beta-1 chain [K07375]
TUBB (113264352): tubulin beta chain [K07375]
TUBB2B (113264398): tubulin beta-2B chain [K07375]
113264400: tubulin beta-2A chain [K07375]
ADCY5 (113252326): adenylate cyclase type 5 [K08045; EC 4.6.1.1]
SLC18A2 (113251976): synaptic vesicular amine transporter [K08155]
SLC18A1 (113270073): chromaffin granule amine transporter isoform X1 [K08155]
HTRA2 (113243611): serine protease HTRA2, mitochondrial isoform X1 [K08669; EC 3.4.21.108]
113248234: LOW QUALITY PROTEIN: cytochrome c, testis-specific-like [K08738]
113261698: cytochrome c [K08738]
113263367: cytochrome c [K08738]
UBC (113266875): polyubiquitin-C [K08770]
UBB (125283777): polyubiquitin-B [K08770]
LRRK2 (113257729): leucine-rich repeat serine/threonine-protein kinase 2 isoform X1 [K08844; EC 2.7.11.1]
ERN1 (113265667): serine/threonine-protein kinase/endoribonuclease IRE1 isoform X1 [K08852; EC 2.7.11.1, 3.1.26.-]
EIF2AK3 (113242804): eukaryotic translation initiation factor 2-alpha kinase 3 [K08860; EC 2.7.11.1]
XBP1 (113245005): X-box-binding protein 1 [K09027]
ATF6 (113268761): cyclic AMP-dependent transcription factor ATF-6 alpha isoform X1 [K09054]
TRAP1 (113270859): TNF receptor-associated protein 1 [K09488]
HSPA5 (113266410): endoplasmic reticulum chaperone BiP [K09490; EC 5.6.1.10]
PPIF (113259219): peptidyl-prolyl cis-trans isomerase F, mitochondrial isoform X1 [K09565; EC 5.2.1.8]
KIF5B (113244238): kinesin-1 heavy chain [K10396; EC 5.6.1.3]
KIF5C (113250901): kinesin heavy chain [K10396; EC 5.6.1.3]
KIF5A (113256376): kinesin heavy chain [K10396; EC 5.6.1.3]
KLC3 (113243433): kinesin light chain 3 isoform X1 [K10407]
KLC2 (113244076): kinesin light chain 2 isoform X2 [K10407]
KLC4 (113261277): kinesin light chain 4 isoform X1 [K10407]
KLC1 (113267207): kinesin light chain 1 isoform X1 [K10407]
KEAP1 (113242989): kelch-like ECH-associated protein 1 [K10456]
UBE2G1 (113271043): ubiquitin-conjugating enzyme E2 G1 isoform X2 [K10575; EC 2.3.2.23]
UBE2J1 (113264829): ubiquitin-conjugating enzyme E2 J1 [K10578; EC 2.3.2.23]
UBA7 (113256887): ubiquitin-like modifier-activating enzyme 7 isoform X2 [K10698; EC 6.2.1.45]
SEM1 (113260424): 26S proteasome complex subunit SEM1 [K10881]
SEM1 (113261105): 26S proteasome complex subunit SEM1 [K10881]
NDUFB11 (113265993): NADH dehydrogenase [ubiquinone] 1 beta subcomplex subunit 11, mitochondrial [K11351]
NDUFA12 (113256147): NADH dehydrogenase [ubiquinone] 1 alpha subcomplex subunit 12 [K11352]
113265845: NADH dehydrogenase (ubiquinone) 1 alpha subcomplex subunit 12 [K11352]
NDUFA13 (113256757): NADH dehydrogenase [ubiquinone] 1 alpha subcomplex subunit 13 [K11353]
SLC39A3 (113242781): zinc transporter ZIP3 [K14709]
SLC39A1 (113245326): zinc transporter ZIP1 [K14709]
SLC39A2 (113248487): zinc transporter ZIP2 isoform X1 [K14709]
SLC39A4 (113247640): zinc transporter ZIP4 [K14710]
SLC39A5 (113256429): zinc transporter ZIP5 isoform X2 [K14711]
SLC39A6 (113253349): zinc transporter ZIP6 [K14712]
SLC39A7 (113243792): zinc transporter SLC39A7 [K14713]
SLC39A8 (113263102): metal cation symporter ZIP8 [K14714]
SLC39A9 (113270392): zinc transporter ZIP9 [K14715]
SLC39A10 (113250641): zinc transporter ZIP10 isoform X1 [K14716]
SLC39A11 (113265219): zinc transporter ZIP11 isoform X4 [K14717]
SLC39A12 (113241361): zinc transporter ZIP12 isoform X1 [K14718]
SLC39A13 (113264960): zinc transporter ZIP13 isoform X2 [K14719]
SLC39A14 (113270002): metal cation symporter ZIP14 isoform X1 [K14720]
VDAC2 (113259206): voltage-dependent anion-selective channel protein 2 [K15040]
VDAC3 (113245581): voltage-dependent anion-selective channel protein 3 [K15041]
MCU (113259163): calcium uniporter protein, mitochondrial isoform X1 [K20858]
DUSP1 (113264095): dual specificity protein phosphatase 1 [K21278; EC 3.1.3.16, 3.1.3.48]
MFN1 (113254777): mitofusin 1 [K21356; EC 3.6.5.-]
SLC11A2 (113257616): natural resistance-associated macrophage protein 2 isoform X1 [K21398]

This pathway is Parkinson disease - Ursus arctos (brown bear).
KEGG pathway uah05012
Class: Human Diseases > Neurodegenerative disease
